Cell cycle organisation > mitosis and meiosis > sister chromatid separation > meiosis II spindle orientation
Medicago truncatula, MapMan bin assignment (PLAZA 5.0)

Identifier: 13.3.4.6
Parent bin: Cell cycle organisation > mitosis and meiosis > sister chromatid separation
Child terms with annotated genes: Cell cycle organisation > mitosis and meiosis > sister chromatid separation > meiosis II spindle orientation > regulatory protein (JASON) (2); Cell cycle organisation > mitosis and meiosis > sister chromatid separation > meiosis II spindle orientation > regulatory protein (PS1) (1)

Cell cycle organisation > mitosis and meiosis > sister chromatid separation > meiosis II spindle orientation > regulatory protein (JASON) (2):
Medtr3g450760, Medtr5g090900

Cell cycle organisation > mitosis and meiosis > sister chromatid separation > meiosis II spindle orientation > regulatory protein (PS1) (1):
Medtr1g096000
